Organism: Beta vulgaris
Source: MapMan bin assignment (PLAZA 5.0)

Genes assigned to this bin (3):
- EL10Ac1g00064
- EL10Ac1g02298
- EL10Ac6g13176

MapMan bin: Solute transport > carrier-mediated transport > MFS superfamily > sugar transporter (SUT/SUC)
Identifier: 24.2.2.4
Parent bin: Solute transport > carrier-mediated transport > MFS superfamily
